One subsystem of EMBL GEMs Pseudoxanthomonas spadix BD a59, a genome-scale metabolic model of Pseudoxanthomonas spadix BD a59: 22 reactions and 20 genes.
The model file names no subsystems; reactions are grouped by the subsystem or pathway that their identifiers have in BiGG, VMH, KEGG or MetaCyc, so a group may be only a fragment of its pathway.

1. Adenylosuccinate synthase, EC 6.3.4.4
   L-Aspartate + GTP + IMP => N6-(1,2-Dicarboxyethyl)-AMP + GDP + 2 H+ + Phosphate  (cytosol)
   Genes: WP_014160259.1

2. Adenylsuccinate lyase, EC 4.3.2.2
   N6-(1,2-Dicarboxyethyl)-AMP <=> AMP + Fumarate  (cytosol)
   Genes: WP_014160422.1

3. Adenylosuccinate lyase, EC 4.3.2.2
   (S)-2-[5-Amino-1-(5-phospho-D-ribosyl)imidazole-4-carboxamido]succinate <=> 5-Amino-1-(5-Phospho-D-ribosyl)imidazole-4-carboxamide + Fumarate  (cytosol)
   Genes: WP_014160422.1

4. Phosphoribosylaminoimidazolecarboxamide formyltransferase, EC 2.1.2.3
   10-Formyltetrahydrofolate + 5-Amino-1-(5-Phospho-D-ribosyl)imidazole-4-carboxamide <=> 5-Formamido-1-(5-phospho-D-ribosyl)imidazole-4-carboxamide + 5,6,7,8-Tetrahydrofolate  (cytosol)
   Genes: WP_014161657.1

5. IMP cyclohydrolase, EC 3.5.4.10
   H2O + IMP <=> 5-Formamido-1-(5-phospho-D-ribosyl)imidazole-4-carboxamide  (cytosol)
   Genes: WP_014161657.1

6. Phosphoribosylglycinamide formyltransferase, EC 2.1.2.2
   10-Formyltetrahydrofolate + N1-(5-Phospho-D-ribosyl)glycinamide <=> N2-Formyl-N1-(5-phospho-D-ribosyl)glycinamide + H+ + 5,6,7,8-Tetrahydrofolate  (cytosol)
   Genes: WP_014159964.1

7. Phosphoribosylformylglycinamidine synthase, EC 6.3.5.3
   ATP + N2-Formyl-N1-(5-phospho-D-ribosyl)glycinamide + L-Glutamine + H2O => ADP + 2-(Formamido)-N1-(5-phospho-D-ribosyl)acetamidine + L-Glutamate + H+ + Phosphate  (cytosol)
   Genes: WP_014159366.1

8. Phosphoribosylaminoimidazole synthase, EC 6.3.3.1
   ATP + 2-(Formamido)-N1-(5-phospho-D-ribosyl)acetamidine => ADP + 5-amino-1-(5-phospho-D-ribosyl)imidazole + 2 H+ + Phosphate  (cytosol)
   Genes: WP_014159966.1

9. Aspartate carbamoyltransferase, EC 2.1.3.2
   L-Aspartate + Carbamoyl phosphate => N-Carbamoyl-L-aspartate + H+ + Phosphate  (cytosol)
   Genes: WP_014159935.1

10. Dihydroorotase, EC 3.5.2.3
   (S)-Dihydroorotate + H2O <=> N-Carbamoyl-L-aspartate + H+  (cytosol)
   Genes: WP_014161254.1 or WP_083833432.1

11. CTP synthase (glutamine), EC 6.3.4.2
   ATP + L-Glutamine + H2O + UTP => ADP + CTP + L-Glutamate + 2 H+ + Phosphate  (cytosol)
   Genes: WP_014160957.1

12. Dihydoorotic acid dehydrogenase (quinone8)
   (S)-Dihydroorotate + Ubiquinone-8 => Orotate + Ubiquinol-8  (cytosol)
   Genes: WP_014161089.1

13. Orotate phosphoribosyltransferase, EC 2.4.2.10
   Orotidine 5'-phosphate + Diphosphate <=> Orotate + 5-Phospho-alpha-D-ribose 1-diphosphate  (cytosol)
   Genes: WP_014161983.1

14. Glutamine phosphoribosyldiphosphate amidotransferase, EC 2.4.2.14
   L-Glutamine + H2O + 5-Phospho-alpha-D-ribose 1-diphosphate => L-Glutamate + Diphosphate + 5-Phospho-beta-D-ribosylamine  (cytosol)
   Genes: WP_014161327.1

15. Phosphoribosylglycinamide synthase, EC 6.3.4.13
   ATP + Glycine + 5-Phospho-beta-D-ribosylamine <=> ADP + N1-(5-Phospho-D-ribosyl)glycinamide + H+ + Phosphate  (cytosol)
   Genes: WP_014161659.1

16. GAR transformylase-T, EC 2.1.2.-
   ATP + Formate + N1-(5-Phospho-D-ribosyl)glycinamide => ADP + N2-Formyl-N1-(5-phospho-D-ribosyl)glycinamide + H+ + Phosphate  (cytosol)
   Genes: WP_014160057.1

17. Dihydroorotic acid (menaquinone-8)
   (S)-Dihydroorotate + Menaquinone 8 => Menaquinol 8 + Orotate  (cytosol)
   Genes: WP_014161089.1

18. Dihydoorotic acid dehydrogenase  irreversible, EC 1.3.99.11
   (S)-Dihydroorotate + O2 => Hydrogen peroxide + Orotate  (cytosol)
   Genes: WP_014161089.1

19. IMP dehydrogenase, EC 1.1.1.205
   H2O + IMP + NAD+ => H+ + NADH + Xanthosine 5'-phosphate  (cytosol)
   Genes: WP_014160870.1 or WP_043290386.1

20. GMP synthase, EC 6.3.5.2
   ATP + L-Glutamine + H2O + Xanthosine 5'-phosphate => AMP + L-Glutamate + GMP + 2 H+ + Diphosphate  (cytosol)
   Genes: WP_014160869.1

21. Orotidine-5'-phosphate decarboxylase, EC 4.1.1.23
   H+ + Orotidine 5'-phosphate => CO2 + UMP  (cytosol)
   Genes: WP_014159114.1

22. Phosphoribosylaminoimidazolesuccinocarboxamide synthase, EC 6.3.2.6
   5-amino-1-(5-phospho-D-ribosyl)imidazole-4-carboxylate + L-Aspartate + ATP => (S)-2-[5-Amino-1-(5-phospho-D-ribosyl)imidazole-4-carboxamido]succinate + ADP + H+ + Phosphate  (cytosol)
   Genes: WP_014161928.1

Genes: WP_014160422.1, WP_014160259.1, WP_014161657.1, WP_014159935.1, WP_014160957.1, WP_014161089.1, WP_014161254.1, WP_083833432.1, WP_014159964.1, WP_014160057.1, WP_014161327.1, WP_014160869.1, WP_014160870.1, WP_043290386.1, WP_014159114.1, WP_014161983.1, WP_014161659.1, WP_014159966.1, WP_014161928.1, WP_014159366.1

Subsystem: Purine and Pyrimidine Biosynthesis